MapMan bin: Protein biosynthesis > aminoacyl-tRNA synthetase activities > arginine-tRNA ligase
Species: Zostera marina
Database: MapMan bin assignment (PLAZA 5.0)
Identifier: 17.2.2
Parent bin: Protein biosynthesis > aminoacyl-tRNA synthetase activities

Genes assigned to this bin (2):
- Zosma05g10660
- Zosma05g10610
